Histidine metabolism in Amphibacillus marinus CGMCC 1 10434
Subsystem of EMBL GEMs Amphibacillus marinus CGMCC 1 10434, a genome-scale metabolic model of Amphibacillus marinus CGMCC 1 10434. It holds 9 reactions and 10 genes.
The model file names no subsystems; reactions are grouped by the subsystem or pathway that their identifiers have in BiGG, VMH, KEGG or MetaCyc, so a group may be only a fragment of its pathway.

reaction | equation | compartment | EC | gene rule | PMID
ALLTAHr: Allantoate amidinohydrolase  reversible | Allantoate + H2O <-> (-)-Ureidoglycolate + Urea | cytosol | 3.5.3.4 | - | -
HISTP: Histidinol-phosphatase | H2O + L-Histidinol phosphate -> L-Histidinol + Phosphate | cytosol | 3.1.3.15 | WP_091493718.1 | -
HISTD: Histidinol dehydrogenase | H2O + L-Histidinol + 2 NAD+ -> 3 H+ + L-Histidine + 2 NADH | cytosol | 1.1.1.23 | WP_091493710.1 | -
PRMICI: 1-(5-phosphoribosyl)-5-[(5-phosphoribosylamino)methylideneamino)imidazole-4-carboxamide isomerase | 1-(5-Phosphoribosyl)-5-[(5-phosphoribosylamino)methylideneamino]imidazole-4-carboxamide <-> 5-[(5-phospho-1-deoxyribulos-1-ylamino)methylideneamino]-1-(5-phosphoribosyl)imidazole-4-carboxamide | cytosol | 5.3.1.16 | WP_091493704.1 | -
IG3PS: Imidazole-glycerol-3-phosphate synthase | L-Glutamine + 5-[(5-phospho-1-deoxyribulos-1-ylamino)methylideneamino]-1-(5-phosphoribosyl)imidazole-4-carboxamide -> 5-Amino-1-(5-Phospho-D-ribosyl)imidazole-4-carboxamide + D-erythro-1-(Imidazol-4-yl)glycerol 3-phosphate + L-Glutamate + H+ | cytosol | 4.1.3.- | WP_091493702.1 or (WP_091493702.1 and WP_091493707.1) | -
IGPDH: Imidazoleglycerol-phosphate dehydratase | D-erythro-1-(Imidazol-4-yl)glycerol 3-phosphate -> H2O + 3-(Imidazol-4-yl)-2-oxopropyl phosphate | cytosol | 4.2.1.19 | WP_091494993.1 | -
PRPPS: Phosphoribosylpyrophosphate synthetase | ATP + Alpha-D-Ribose 5-phosphate <-> AMP + H+ + 5-Phospho-alpha-D-ribose 1-diphosphate | cytosol | 2.7.6.1 | WP_091498766.1 or WP_091500321.1 | -
ATPPRT: ATP phosphoribosyltransferase | ATP + 5-Phospho-alpha-D-ribose 1-diphosphate -> Diphosphate + 1-(5-Phosphoribosyl)-ATP | cytosol | 2.4.2.17 | WP_091493713.1 | -
PRATPP: Phosphoribosyl-ATP pyrophosphatase | H2O + 1-(5-Phosphoribosyl)-ATP -> H+ + Diphosphate + 1-(5-Phosphoribosyl)-AMP | cytosol | 3.6.1.31 | WP_091493699.1 | -

Genes: WP_091493713.1, WP_091493710.1, WP_091493718.1, WP_091493702.1, WP_091493707.1, WP_091494993.1, WP_091493699.1, WP_091493704.1, WP_091498766.1, WP_091500321.1